Streptomycin biosynthesis - Bordetella sp. H567
KEGG pathway boh00521
Organism: Bordetella sp. H567 (Prokaryotes > Bacteria > Betaproteobacteria > Bordetella)
Projected from a reference pathway through KEGG orthologs, so not all of it need apply to this organism.
Class: Metabolism > Biosynthesis of other secondary metabolites

Streptomycin is an aminocyclitol-aminoglycoside antibiotic produced by Streptomyces griseus. Streptomycin consists of aminocyclitol (streptidine), 6-deoxyhexose (streptose), and N-methyl-L-glucosamine moieties, which are formed by independent biosynthetic pathways. All of the moieties are derived from D-glucose. The streptidine moiety is synthesized via myo-inositol, which is then oxidized at C-1 and transaminated to give scyllo-inosamine. After phosphorylation, the compound is transamidinated by arginine. The same procedure is repeated at the C-3 position. The streptose moiety is made from D-glucose via a dTDP-glucose pathway. The exact biosynthetic route for the N-methyl-L-glucosamine moiety is unknown, though the biosynthetic gene cluster have been proposed.

dTDP-L-Rha biosynthesis, Glc-1P => dTDP-L-Rha (module M00793, complete in this genome)
1) D-Glucose 1-phosphate => dTDP-glucose. dTTP + D-Glucose 1-phosphate <=> Diphosphate + dTDP-glucose (R02328, EC 2.7.7.24). Catalysed by glucose-1-phosphate thymidylyltransferase: AKI39_23670.
2) dTDP-glucose => dTDP-4-oxo-6-deoxy-D-glucose. dTDP-glucose <=> dTDP-4-oxo-6-deoxy-D-glucose + H2O (R06513, EC 4.2.1.46). Catalysed by dTDP-glucose 4,6-dehydratase: AKI39_23680.
3) dTDP-4-oxo-6-deoxy-D-glucose <=> dTDP-4-dehydro-beta-L-rhamnose (R06514, EC 5.1.3.13). Catalysed by dTDP-4-dehydrorhamnose 3,5-epimerase: AKI39_10405, AKI39_23665.
4) dTDP-4-dehydro-beta-L-rhamnose => dTDP-L-rhamnose. dTDP-L-rhamnose + NADP+ <=> dTDP-4-dehydro-beta-L-rhamnose + NADPH + H+ (R02777, EC 1.1.1.133). Catalysed by dTDP-4-dehydrorhamnose reductase: AKI39_23675.

Further reactions
* D-Glucose 1-phosphate <=> D-Glucose 6-phosphate (R08639, EC 5.4.2.2). Catalysed by phosphomannomutase / phosphoglucomutase: AKI39_02320, AKI39_07380.
* 1D-myo-Inositol 3-phosphate => myo-Inositol. 1D-myo-Inositol 3-phosphate + H2O <=> myo-Inositol + Orthophosphate (R01187, EC 3.1.3.25). Catalysed by myo-inositol-1(or 4)-monophosphatase: AKI39_06965, AKI39_19515.

Compounds on the reference map, across all species
D-Glucose; D-Glucose 6-phosphate; D-Glucose 1-phosphate; myo-Inositol; Streptomycin; dTDP-4-dehydro-beta-L-rhamnose; 2,4,6/3,5-Pentahydroxycyclohexanone; dTDP-glucose; Streptidine 6-phosphate; Streptomycin 6-phosphate; 1-Amino-1-deoxy-scyllo-inositol; Dihydrostreptomycin 6-phosphate; 1-Amino-1-deoxy-scyllo-inositol 4-phosphate; 1-Guanidino-1-deoxy-scyllo-inositol 4-phosphate; 1D-1-Guanidino-3-amino-1,3-dideoxy-scyllo-inositol; dTDP-L-rhamnose; dTDP-L-dihydrostreptose; 1D-myo-Inositol 3-phosphate; 1-Guanidino-1-deoxy-scyllo-inositol; 1D-1-Guanidino-1-deoxy-3-dehydro-scyllo-inositol; O-(1->4)-alpha-L-Dihydrostreptosyl-streptidine 6-phosphate; NDP-N-methyl-L-glucosamine; N1-Amidinostreptamine 6-phosphate; dTDP-4-oxo-6-deoxy-D-glucose

Modules complete in this genome
* dTDP-L-Rha biosynthesis, Glc-1P => dTDP-L-Rha (M00793)

Related pathways
* Polyketide sugar unit biosynthesis
